A KEGG organism pathway
Organism: Galbibacter sp. BG1 (Prokaryotes > Bacteria > Bacteroidota > Galbibacter)
Projected from a reference pathway through KEGG orthologs, so not all of it need apply to this organism.
Only part of this genome's gene assignments is listed here.

Reaction sequence 1 (genes listed for only part of it)
Step 1: Geranylgeranyl diphosphate => Prephytoene diphosphate. 2 Geranylgeranyl diphosphate <=> Diphosphate + Prephytoene diphosphate (R02065, EC 2.5.1.32). Catalysed by 15-cis-phytoene synthase: HX109_10320.
Step 2: Prephytoene diphosphate => 15-cis-Phytoene. Prephytoene diphosphate <=> Diphosphate + 15-cis-Phytoene (R04218, EC 2.5.1.32). Catalysed by 15-cis-phytoene synthase: HX109_10320.
Step 3: 15-cis-Phytoene => 15,9'-dicis-Phytofluene. Reaction R09653.
Step 4: 15,9'-dicis-Phytofluene => 9,15,9'-tricis-zeta-Carotene. Reaction R09654.
Step 5: 9,15,9'-tricis-zeta-Carotene => 9,9'-dicis-zeta-Carotene. Reaction R09655.
Step 6: 9,9'-dicis-zeta-Carotene => 7,9,9'-tricis-Neurosporene. Reaction R09656.
Step 7: 7,9,9'-tricis-Neurosporene => 7,9,7',9'-tetracis-Lycopene. Reaction R09658.
Step 8: 7,9,7',9'-tetracis-Lycopene => Lycopene. Reaction R07512.
Step 9: From the product of step 2: 15-cis-Phytoene => all-trans-Phytofluene. 15-cis-Phytoene + Acceptor <=> all-trans-Phytofluene + Reduced acceptor (R09692, EC 1.3.99.28, 1.3.99.29, 1.3.99.31). Catalysed by phytoene desaturase: crtI (HX109_10315).
Step 10: all-trans-Phytofluene => all-trans-zeta-Carotene. all-trans-Phytofluene + Acceptor <=> all-trans-zeta-Carotene + Reduced acceptor (R04787, EC 1.3.99.28, 1.3.99.29, 1.3.99.31). Catalysed by phytoene desaturase: crtI.
Step 11: all-trans-zeta-Carotene => all-trans-Neurosporene. all-trans-zeta-Carotene + Reduced acceptor + Oxygen <=> all-trans-Neurosporene + 2 H2O + Acceptor (R04798, EC 1.3.99.26, 1.3.99.28, 1.3.99.31). Catalysed by phytoene desaturase: crtI.
Step 12: all-trans-Neurosporene => Lycopene. all-trans-Neurosporene + Reduced acceptor + Oxygen <=> Lycopene + Acceptor + 2 H2O (R04800, EC 1.3.99.26, 1.3.99.31). Catalysed by phytoene desaturase: crtI.

Reaction sequence 2 (genes listed for only part of it)
Step 1: Lycopene => gamma-Carotene. Reaction R05341.
Step 2: gamma-Carotene => beta-Carotene. Reaction R03824.
Step 3: beta-Carotene => beta-Cryptoxanthin. beta-Carotene + 2 Reduced ferredoxin + H+ + Oxygen <=> beta-Cryptoxanthin + 2 Oxidized ferredoxin + H2O (R07558, EC 1.14.15.24). Catalysed by beta-carotene 3-hydroxylase: HX109_10325.
Step 4: beta-Cryptoxanthin => Zeaxanthin. beta-Cryptoxanthin + 2 Reduced ferredoxin + H+ + Oxygen <=> Zeaxanthin + 2 Oxidized ferredoxin + H2O (R07559, EC 1.14.15.24). Catalysed by beta-carotene 3-hydroxylase: HX109_10325.

Further reactions
- alpha-Carotene => Zeinoxanthin. alpha-Carotene + 2 Reduced ferredoxin + H+ + Oxygen <=> Zeinoxanthin + 2 Oxidized ferredoxin + H2O (R07530, EC 1.14.15.24). Catalysed by beta-carotene 3-hydroxylase: HX109_10325.
- Canthaxanthin => Phoenicoxanthin. Canthaxanthin + 2 Reduced ferredoxin + H+ + Oxygen <=> Phoenicoxanthin + 2 Oxidized ferredoxin + H2O (R07568, EC 1.14.15.24). Catalysed by beta-carotene 3-hydroxylase: HX109_10325.
- Phoenicoxanthin => Astaxanthin. Phoenicoxanthin + 2 Reduced ferredoxin + H+ + Oxygen <=> Astaxanthin + 2 Oxidized ferredoxin + H2O (R07572, EC 1.14.15.24). Catalysed by beta-carotene 3-hydroxylase: HX109_10325.
- Prephytoene diphosphate => 15-cis-Phytoene. Prephytoene diphosphate <=> all-trans-Phytoene + Diphosphate (R07270, EC 2.5.1.32). Catalysed by 15-cis-phytoene synthase: HX109_10320.
- alpha-Cryptoxanthin => Lutein. alpha-Cryptoxanthin + 2 Reduced ferredoxin + H+ + Oxygen <=> Lutein + 2 Oxidized ferredoxin + H2O (R07851, EC 1.14.15.24). Catalysed by beta-carotene 3-hydroxylase: HX109_10325.
- Echinenone => 3'-Hydroxyechinenone. Echinenone + 2 Reduced ferredoxin + H+ + Oxygen <=> 3'-Hydroxyechinenone + 2 Oxidized ferredoxin + H2O (R07561, EC 1.14.15.24). Catalysed by beta-carotene 3-hydroxylase: HX109_10325.
- 3'-Hydroxyechinenone => Adonixanthin. 3'-Hydroxyechinenone + 2 Reduced ferredoxin + H+ + Oxygen <=> Adonixanthin + 2 Oxidized ferredoxin + H2O (R07569, EC 1.14.15.24). Catalysed by beta-carotene 3-hydroxylase: HX109_10325.
- Echinenone => 3-Hydroxyechinenone. Echinenone + 2 Reduced ferredoxin + H+ + Oxygen <=> 3-Hydroxyechinenone + 2 Oxidized ferredoxin + H2O (R07562, EC 1.14.15.24). Catalysed by beta-carotene 3-hydroxylase: HX109_10325.
- 3-Hydroxyechinenone => Adonixanthin. 3-Hydroxyechinenone + 2 Reduced ferredoxin + H+ + Oxygen <=> Adonixanthin + 2 Oxidized ferredoxin + H2O (R07570, EC 1.14.15.24). Catalysed by beta-carotene 3-hydroxylase: HX109_10325.

This pathway is Carotenoid biosynthesis - Galbibacter sp. BG1.
KEGG pathway gaa00906
Class: Metabolism > Metabolism of terpenoids and polyketides

Modules complete in this genome
- Lycopene biosynthesis, geranylgeranyl-PP => lycopene (M00097)
